Pinobanksin biosynthesis

Organism: Glycine max
Source: Plant Reactome R-GMA-1119513; GO: flavonoid biosynthetic process (GO:0009813)

Inferred computationally, by protein orthology, from the curated rice pathway; names of forms and residue numbers follow that pathway's proteins.

Part of: Secondary metabolism

Steps:

Step 1: malonyl-CoA+(E)-cinnamoyl-CoA->pinocembrin chalcone+coenzyme A+CO2
Reaction: 3 Mal-CoA + (E)-cinnamoyl-CoA => pinocembrin chalcone + 3 CO2 + 4 CoA-SH
Takes place in: cytosol
Catalysed by: CHS13, acyltransferase activity (EC 2.3)
Where:
  Mal-CoA = malonyl-CoA(5-)
  CoA-SH = coenzyme A(4-)

Genes (1): CHS13